L-phenylalanine biosynthesis in Granulicella sibirica

Class: Amino-acid biosynthesis. Proteins placed by automatic annotation (unreviewed entries).

Sub-pathway: phenylpyruvate from prephenate
Step 1 of 1: prephenate dehydratase (EC 4.2.1.51). Genes: pheA (GRAN_0325, A0A4Q0T0D1)
  prephenate + H(+) = 3-phenylpyruvate + CO2 + H2O [RHEA:21648]
